# Phytohormone action > signalling peptides > CRP (cysteine-rich-peptide) category > RALF/RALFL-peptide activity > receptor CrRLK1L chaperone (LLG)

Organism: Acer truncatum
Source: MapMan bin assignment (PLAZA 5.0)

Genes assigned to this bin (1):
- Atru.chr6.3000

Identifier: 11.10.2.4.3
Parent bin: Phytohormone action > signalling peptides > CRP (cysteine-rich-peptide) category > RALF/RALFL-peptide activity
